Organism: Alysiella filiformis DSM 16848. Proteins placed by automatic annotation (unreviewed entries).

Member: dTDP-4-dehydrorhamnose 3,5-epimerase (EC 5.1.3.13). Genes: SAMN02746062_00263 (A0A286E388)
  dTDP-4-dehydro-6-deoxy-alpha-D-glucose = dTDP-4-dehydro-beta-L-rhamnose [RHEA:16969]
Member: dTDP-4-dehydrorhamnose reductase (EC 1.1.1.133). Genes: SAMN02746062_00270 (A0A286E3B6)
  dTDP-beta-L-rhamnose + NADP(+) = dTDP-4-dehydro-beta-L-rhamnose + NADPH + H(+) [RHEA:21796]

Pathway: dTDP-L-rhamnose biosynthesis (carbohydrate biosynthesis) in Alysiella filiformis DSM 16848.
